Clade-specific metabolism > Brassicaceae > glucosinolate biosynthesis > secondary modifications > benzoyl-CoA ligase (BZO1)
Lactuca sativa, MapMan bin assignment (PLAZA 5.0)

Identifier: 30.1.1.10.5
Parent bin: Clade-specific metabolism > Brassicaceae > glucosinolate biosynthesis > secondary modifications

Genes assigned to this bin (4):
Lsat_1_v5_gn_3_67580, Lsat_1_v5_gn_3_67720, Lsat_1_v5_gn_3_69381, Lsat_1_v5_gn_4_136660
